Organism: Bos taurus
EC: 4.2.1.17
Copies in the complex: 6

Reactions catalysed
3-Hydroxyhexadecanoyl-CoA <=> (2E)-Hexadecenoyl-CoA + Water
3-Hydroxytetradecanoyl-CoA <=> (2E)-Tetradecenoyl-CoA + Water
3-Hydroxydecanoyl-CoA <=> (2E)-Decenoyl-CoA + Water
3-Hydroxyoctanoyl-CoA <=> (2E)-Octenoyl-CoA + Water
3-Hydroxyhexanoyl-CoA <=> (2E)-Hexenoyl-CoA + Water
3-Hydroxybutyryl-CoA <=> Crotonoyl-CoA + Water
3-Hydroxydodecanoyl-CoA => (2E)-Tetradecenoyl-CoA + Water
3-Hydroxydodecanoyl-CoA <=> (2E)-Dodecenoyl-CoA + Water
3-Hydroxyisovaleryl-CoA => 3-Methylcrotonyl-CoA + Water
Methacrylyl-CoA + Water => (S)-3-Hydroxyisobutyryl-CoA
(S)-3-Hydroxyisobutyric acid + NAD => (S)-Methylmalonic acid semialdehyde + NADH + Hydrogen Ion
Tiglyl-CoA + Water => 2-Methyl-3-hydroxybutyryl-CoA
3-Hydroxypropionyl-CoA <=> Acrylyl-CoA + Water
(2E)-Octadecenoyl-CoA + Water => (S)-Hydroxyoctadecanoyl-CoA

Function
Straight-chain enoyl-CoA thioesters from C4 up to at least C16 are processed, although with decreasing catalytic rate (By similarity). Has high substrate specificity for crotonyl-CoA and moderate specificity for acryloyl-CoA, 3-methylcrotonyl-CoA and methacrylyl-CoA. It is noteworthy that binds tiglyl-CoA, but hydrates only a small amount of this substrate (By similarity).

Enzyme or complex: Enoyl-CoA hydratase, mitochondrial (ECHS1, UniProt Q4PS76)